Organism: Kocuria palustris PEL. Proteins placed by automatic annotation (unreviewed entries).

Member: molybdopterin molybdotransferase (EC 2.10.1.1). Genes: C884_01617 (M2XEM5), C884_01622 (M2XEM9)
  adenylyl-molybdopterin + molybdate = Mo-molybdopterin + AMP + H(+) [RHEA:35047]
Member: GTP 3',8-cyclase (EC 4.1.99.22). Genes: moaA (C884_01619, M2XXM5)
  GTP + AH2 + S-adenosyl-L-methionine = (8S)-3',8-cyclo-7,8-dihydroguanosine 5'-triphosphate + 5'-deoxyadenosine + L-methionine + A + H(+) [RHEA:49576]
Member: cyclic pyranopterin monophosphate synthase (EC 4.6.1.17). Genes: moaC (C884_01607, M2XEL3)
  (8S)-3',8-cyclo-7,8-dihydroguanosine 5'-triphosphate = cyclic pyranopterin phosphate + diphosphate [RHEA:49580]

Pathway: molybdopterin biosynthesis (cofactor biosynthesis) in Kocuria palustris PEL.
